MapMan bin: Vesicle trafficking > post-Golgi trafficking > clathrin coated vesicle (CCV) machinery > CCV accessory factor activities > clathrin uncoating protein (AUL)
Species: Utricularia gibba
Database: MapMan bin assignment (PLAZA 5.0)
Identifier: 22.3.1.8.4
Parent bin: Vesicle trafficking > post-Golgi trafficking > clathrin coated vesicle (CCV) machinery > CCV accessory factor activities

Genes assigned to this bin (9):
- unitig_0.g426
- unitig_37.g12090
- unitig_37.g12964
- unitig_46.g17923
- unitig_578.g16075
- unitig_749.g13844
- unitig_8.g3350
- unitig_8.g4931
- unitig_88.g27755
